# Peptidoglycan biosynthesis - Staphylococcus capitis subsp. capitis
KEGG pathway scap00550
Organism: Staphylococcus capitis subsp. capitis (Prokaryotes > Bacteria > Bacilli > Staphylococcus)
Projected from a reference pathway through KEGG orthologs, so not all of it need apply to this organism.
Class: Metabolism > Glycan biosynthesis and metabolism

Reactions
* UDP-N-acetyl-alpha-D-glucosamine => UDP-N-acetyl-3-(1-carboxyvinyl)-D-glucosamine. Phosphoenolpyruvate + UDP-N-acetyl-alpha-D-glucosamine <=> UDP-N-acetyl-3-(1-carboxyvinyl)-D-glucosamine + Orthophosphate (R00660, EC 2.5.1.7). Catalysed by UDP-N-acetylglucosamine 1-carboxyvinyltransferase: murA1 (AYP1020_1286), murA2 (AYP1020_1311).
* UDP-N-acetyl-3-(1-carboxyvinyl)-D-glucosamine => UDP-N-acetylmuramate. UDP-N-acetylmuramate + NAD+ <=> UDP-N-acetyl-3-(1-carboxyvinyl)-D-glucosamine + NADH + H+ (R03191, EC 1.3.1.98). Catalysed by UDP-N-acetylmuramate dehydrogenase: murB (AYP1020_0103).
* UDP-N-acetylmuramate => UDP-N-acetylmuramoyl-L-alanine. ATP + UDP-N-acetylmuramate + L-Alanine <=> ADP + Orthophosphate + UDP-N-acetylmuramoyl-L-alanine (R03193, EC 6.3.2.8). Catalysed by UDP-N-acetylmuramate--alanine ligase: murC (AYP1020_1020).
* UDP-N-acetylmuramoyl-L-alanine => UDP-N-acetylmuramoyl-L-alanyl-D-glutamate. ATP + UDP-N-acetylmuramoyl-L-alanine + D-Glutamate <=> ADP + Orthophosphate + UDP-N-acetylmuramoyl-L-alanyl-D-glutamate (R02783, EC 6.3.2.9). Catalysed by UDP-N-acetylmuramoylalanine--D-glutamate ligase: murD (AYP1020_0491).
* UDP-N-acetylmuramoyl-L-alanyl-D-glutamate => UDP-N-acetylmuramoyl-L-alanyl-gamma-D-glutamyl-L-lysine. ATP + UDP-N-acetylmuramoyl-L-alanyl-D-glutamate + L-Lysine <=> ADP + Orthophosphate + UDP-N-acetylmuramoyl-L-alanyl-gamma-D-glutamyl-L-lysine (R02786, EC 6.3.2.7). Catalysed by UDP-N-acetylmuramoyl-L-alanyl-D-glutamate-L-lysine ligase: murE (AYP1020_0275).
* UDP-N-acetylmuramoyl-L-alanyl-gamma-D-glutamyl-L-lysine + D-Alanyl-D-alanine => UDPMurNAc(oyl-L-Ala-D-gamma-Glu-L-Lys-D-Ala-D-Ala). ATP + UDP-N-acetylmuramoyl-L-alanyl-gamma-D-glutamyl-L-lysine + D-Alanyl-D-alanine <=> ADP + Orthophosphate + UDPMurNAc(oyl-L-Ala-D-gamma-Glu-L-Lys-D-Ala-D-Ala) (R04573, EC 6.3.2.10). Catalysed by UDP-N-acetylmuramoyl-tripeptide--D-alanyl-D-alanine ligase: murF_1 (AYP1020_1269).
* UDPMurNAc(oyl-L-Ala-D-gamma-Glu-L-Lys-D-Ala-D-Ala) + di-trans,poly-cis-Undecaprenyl phosphate => MurAc(oyl-L-Ala-D-gamma-Glu-L-Lys-D-Ala-D-Ala)-diphospho-undecaprenol. UDPMurNAc(oyl-L-Ala-D-gamma-Glu-L-Lys-D-Ala-D-Ala) + di-trans,poly-cis-Undecaprenyl phosphate <=> UMP + MurAc(oyl-L-Ala-D-gamma-Glu-L-Lys-D-Ala-D-Ala)-diphospho-undecaprenol (R05629, EC 2.7.8.13). Catalysed by phospho-N-acetylmuramoyl-pentapeptide-transferase: mraY (AYP1020_0490).
* MurAc(oyl-L-Ala-D-gamma-Glu-L-Lys-D-Ala-D-Ala)-diphospho-undecaprenol => Undecaprenyl-diphospho-N-acetylmuramoyl-(N-acetylglucosamine)-L-alanyl-gamma-D-glutamyl-L-lysyl-D-alanyl-D-alanine. MurAc(oyl-L-Ala-D-gamma-Glu-L-Lys-D-Ala-D-Ala)-diphospho-undecaprenol + UDP-N-acetyl-alpha-D-glucosamine <=> Undecaprenyl-diphospho-N-acetylmuramoyl-(N-acetylglucosamine)-L-alanyl-gamma-D-glutamyl-L-lysyl-D-alanyl-D-alanine + UDP (R05662, EC 2.4.1.227). Catalysed by UDP-N-acetylglucosamine--N-acetylmuramyl-(pentapeptide) pyrophosphoryl-undecaprenol N-acetylglucosamine transferase: murG (AYP1020_0735).
* Undecaprenyl-diphospho-N-acetylmuramoyl-(N-acetylglucosamine)-L-alanyl-gamma-D-glutamyl-L-lysyl-D-alanyl-D-alanine => Undecaprenyl-diphospho-N-acetylmuramoyl-(N-acetylglucosamine)-L-alanyl-D-isoglutaminyl-L-lysyl-D-alanyl-D-alanine. ATP + Undecaprenyl-diphospho-N-acetylmuramoyl-(N-acetylglucosamine)-L-alanyl-gamma-D-glutamyl-L-lysyl-D-alanyl-D-alanine + Ammonia <=> ADP + Orthophosphate + Undecaprenyl-diphospho-N-acetylmuramoyl-(N-acetylglucosamine)-L-alanyl-D-isoglutaminyl-L-lysyl-D-alanyl-D-alanine (R05030, EC 6.3.5.13). Catalysed by lipid II isoglutaminyl synthase (glutamine-hydrolysing): AYP1020_1169; lipid II isoglutaminyl synthase (glutamine-hydrolysing): AYP1020_1170.
* Undecaprenyl-diphospho-N-acetylmuramoyl-(N-acetylglucosamine)-L-alanyl-D-isoglutaminyl-L-lysyl-D-alanyl-D-alanine => Undecaprenyl-diphospho-N-acetylmuramoyl-(N-acetylglucosamine)-L-alanyl-D-isoglutaminyl-L-lysyl-(glycyl)-D-alanyl-D-alanine. Glycyl-tRNA(Gly) + Undecaprenyl-diphospho-N-acetylmuramoyl-(N-acetylglucosamine)-L-alanyl-D-isoglutaminyl-L-lysyl-D-alanyl-D-alanine <=> tRNA(Gly) + Undecaprenyl-diphospho-N-acetylmuramoyl-(N-acetylglucosamine)-L-alanyl-D-isoglutaminyl-L-lysyl-(glycyl)-D-alanyl-D-alanine (R08776, EC 2.3.2.16). Catalysed by peptidoglycan pentaglycine glycine transferase (the first glycine): femX (AYP1020_1437).
* Undecaprenyl-diphospho-N-acetylmuramoyl-(N-acetylglucosamine)-L-alanyl-D-isoglutaminyl-L-lysyl-(glycyl)-D-alanyl-D-alanine => Undecaprenyl-diphospho-N-acetylmuramoyl-(N-acetylglucosamine)-L-alanyl-D-isoglutaminyl-L-lysyl-(glycyl)3-D-alanyl-D-alanine. 2 Glycyl-tRNA(Gly) + Undecaprenyl-diphospho-N-acetylmuramoyl-(N-acetylglucosamine)-L-alanyl-D-isoglutaminyl-L-lysyl-(glycyl)-D-alanyl-D-alanine <=> 2 tRNA(Gly) + Undecaprenyl-diphospho-N-acetylmuramoyl-(N-acetylglucosamine)-L-alanyl-D-isoglutaminyl-L-lysyl-(glycyl)3-D-alanyl-D-alanine (R08777, EC 2.3.2.17). Catalysed by peptidoglycan pentaglycine glycine transferase (the second and third glycine): femA_1 (AYP1020_0683).
* Undecaprenyl-diphospho-N-acetylmuramoyl-(N-acetylglucosamine)-L-alanyl-D-isoglutaminyl-L-lysyl-(glycyl)3-D-alanyl-D-alanine => Undecaprenyl-diphospho-N-acetylmuramoyl-(N-acetylglucosamine)-L-alanyl-D-isoglutaminyl-L-lysyl-(glycyl)5-D-alanyl-D-alanine. 2 Glycyl-tRNA(Gly) + Undecaprenyl-diphospho-N-acetylmuramoyl-(N-acetylglucosamine)-L-alanyl-D-isoglutaminyl-L-lysyl-(glycyl)3-D-alanyl-D-alanine <=> 2 tRNA(Gly) + Undecaprenyl-diphospho-N-acetylmuramoyl-(N-acetylglucosamine)-L-alanyl-D-isoglutaminyl-L-lysyl-(glycyl)5-D-alanyl-D-alanine (R08778, EC 2.3.2.18). Catalysed by peptidoglycan pentaglycine glycine transferase (the fourth and fifth glycine): femB (AYP1020_0684).
* UDP-N-acetylmuramoyl-L-alanyl-gamma-D-glutamyl-meso-2,6-diaminopimelate + D-Alanyl-D-alanine => UDP-N-acetylmuramoyl-L-alanyl-D-glutamyl-6-carboxy-L-lysyl-D-alanyl-D-alanine. ATP + UDP-N-acetylmuramoyl-L-alanyl-gamma-D-glutamyl-meso-2,6-diaminopimelate + D-Alanyl-D-alanine <=> ADP + Orthophosphate + UDP-N-acetylmuramoyl-L-alanyl-D-glutamyl-6-carboxy-L-lysyl-D-alanyl-D-alanine (R04617, EC 6.3.2.10). Catalysed by UDP-N-acetylmuramoyl-tripeptide--D-alanyl-D-alanine ligase: murF_1.
* UDP-N-acetylmuramoyl-L-alanyl-D-glutamyl-6-carboxy-L-lysyl-D-alanyl-D-alanine + di-trans,poly-cis-Undecaprenyl phosphate => Undecaprenyl-diphospho-N-acetylmuramoyl-L-alanyl-D-glutamyl-meso-2,6-diaminopimeloyl-D-alanyl-D-alanine. UDP-N-acetylmuramoyl-L-alanyl-D-glutamyl-6-carboxy-L-lysyl-D-alanyl-D-alanine + di-trans,poly-cis-Undecaprenyl phosphate <=> UMP + Undecaprenyl-diphospho-N-acetylmuramoyl-L-alanyl-D-glutamyl-meso-2,6-diaminopimeloyl-D-alanyl-D-alanine (R05630, EC 2.7.8.13). Catalysed by phospho-N-acetylmuramoyl-pentapeptide-transferase: mraY.
* Undecaprenyl-diphospho-N-acetylmuramoyl-L-alanyl-D-glutamyl-meso-2,6-diaminopimeloyl-D-alanyl-D-alanine => Undecaprenyl-diphospho-N-acetylmuramoyl-(N-acetylglucosamine)-L-alanyl-D-glutamyl-meso-2,6-diaminopimeloyl-D-alanyl-D-alanine. Undecaprenyl-diphospho-N-acetylmuramoyl-L-alanyl-D-glutamyl-meso-2,6-diaminopimeloyl-D-alanyl-D-alanine + UDP-N-acetyl-alpha-D-glucosamine <=> Undecaprenyl-diphospho-N-acetylmuramoyl-(N-acetylglucosamine)-L-alanyl-D-glutamyl-meso-2,6-diaminopimeloyl-D-alanyl-D-alanine + UDP (R05032, EC 2.4.1.227). Catalysed by UDP-N-acetylglucosamine--N-acetylmuramyl-(pentapeptide) pyrophosphoryl-undecaprenol N-acetylglucosamine transferase: murG.
* UDP-N-acetyl-3-(1-carboxyvinyl)-D-glucosamine => UDP-N-acetylmuramate. UDP-N-acetylmuramate + NADP+ <=> UDP-N-acetyl-3-(1-carboxyvinyl)-D-glucosamine + NADPH + H+ (R03192, EC 1.3.1.98). Catalysed by UDP-N-acetylmuramate dehydrogenase: murB.
* D-Alanine <=> D-Alanyl-D-alanine. ATP + 2 D-Alanine <=> ADP + Orthophosphate + D-Alanyl-D-alanine (R01150, EC 6.3.2.4). Catalysed by D-alanine-D-alanine ligase: ddl (AYP1020_1270).
* di-trans,poly-cis-Undecaprenol => di-trans,poly-cis-Undecaprenyl phosphate. ATP + di-trans,poly-cis-Undecaprenol <=> ADP + di-trans,poly-cis-Undecaprenyl phosphate (R05626, EC 2.7.1.66). Catalysed by undecaprenol kinase: dgkA (AYP1020_0867).
* trans,trans-Farnesyl diphosphate => di-trans,poly-cis-Undecaprenyl diphosphate. trans,trans-Farnesyl diphosphate + 8 Isopentenyl diphosphate <=> di-trans,poly-cis-Undecaprenyl diphosphate + 8 Diphosphate (R06447, EC 2.5.1.31). Catalysed by undecaprenyl diphosphate synthase: uppS (AYP1020_0569).
* di-trans,poly-cis-Undecaprenyl diphosphate => di-trans,poly-cis-Undecaprenyl phosphate. di-trans,poly-cis-Undecaprenyl diphosphate + H2O <=> di-trans,poly-cis-Undecaprenyl phosphate + Orthophosphate (R05627, EC 3.6.1.27). Catalysed by undecaprenyl-diphosphatase: uppP (AYP1020_0051).

Other genes on the map
* ponA (AYP1020_0760): Penicillin-binding protein 1A/1B [K05366; EC 2.4.99.28, 3.4.16.4]
* ftsW (AYP1020_0437): Cell division protein FtsW [K03588; EC 2.4.99.28]
* rodA (AYP1020_1271): Rod shape-determining protein RodA [K05837; EC 2.4.99.28]
* dacA (AYP1020_1916): D-alanyl-D-alanine carboxypeptidase DacA precursor [K07258; EC 3.4.16.4]
* pbpF (AYP1020_1011): Penicillin-binding protein F [K12551; EC 2.4.99.28]
* mgt (AYP1020_1152): Monofunctional glycosyltransferase [K04478; EC 2.4.99.28]
* pbpB (AYP1020_0489): Penicillin-binding protein B [K12552; EC 3.4.-.-]
* pbpH (AYP1020_0850): Penicillin-binding protein H [K12553; EC 3.4.-.-]
